Target: Zfp433l
Organism: Rattus norvegicus (translated from human by orthology)
Evidence: text mining, prediction, high-throughput screens or automatic expansion of pathway diagrams; not curated as such by hand
Identifier: A0A8I6A4K5

Text-mined or predicted regulation:
Transcription factors without a cited paper, each regulates transcription of Zfp433l: Nrif1 [ReMap, DoRothEA confidence D]; Setdb1 [ENCODE-proximal]